S-adenosylmethioninamine biosynthesis in Lihuaxuella thermophila

Class: Amine and polyamine biosynthesis. Proteins placed by automatic annotation (unreviewed entries).

Sub-pathway: S-adenosylmethioninamine from S-adenosyl-L-methionine
Step 1 of 1: adenosylmethionine decarboxylase (EC 4.1.1.50). Genes: speH (SAMN05444955_103219, A0A1H8CEQ7)
  S-adenosyl-L-methionine + H(+) = S-adenosyl 3-(methylsulfanyl)propylamine + CO2 [RHEA:15981]
